Glycerol degradation via glycerol kinase pathway in Corynebacterium halotolerans YIM 70093 = DSM 44683

Class: Polyol metabolism. Proteins placed by automatic annotation (unreviewed entries).

Sub-pathway: sn-glycerol 3-phosphate from glycerol
Step 1 of 1: glycerol kinase (EC 2.7.1.30). Genes: glpK (A605_13170, M1P1F6)
  glycerol + ATP = sn-glycerol 3-phosphate + ADP + H(+) [RHEA:21644]
